Glycosaminoglycan biosynthesis - chondroitin sulfate / dermatan sulfate - Culex quinquefasciatus (southern house mosquito)
KEGG pathway cqu00532
Organism: Culex quinquefasciatus (southern house mosquito) (Eukaryotes > Animals > Insects > Diptera)
The steps and any description are KEGG's general ones. This genome's genes are matched to them by orthology.
Class: Metabolism > Glycan biosynthesis and metabolism

Glycosaminoglycan biosynthesis, linkage tetrasaccharide (module M00057, complete in this genome)
(1) [Protein]-L-serine => (Xyl)1 (Ser)1. UDP-D-xylose + [Protein]-L-serine <=> UDP + G00154 (R05925, EC 2.4.2.26). Catalysed by protein xylosyltransferase: CpipJ_CPIJ019812.
(2) (Xyl)1 (Ser)1 => (Gal)1 (Xyl)1 (Ser)1. UDP-D-galactose + G00154 <=> UDP + G00155 (R05926, EC 2.4.1.133). Catalysed by xylosylprotein 4-beta-galactosyltransferase: CpipJ_CPIJ015322.
(3) (Gal)1 (Xyl)1 (Ser)1 => (Gal)2 (Xyl)1 (Ser)1. UDP-D-galactose + G00155 <=> UDP + G00156 (R05927, EC 2.4.1.134). Catalysed by galactosylxylosylprotein 3-beta-galactosyltransferase: CpipJ_CPIJ010407.
(4) (Gal)2 (Xyl)1 (Ser)1 => (Gal)2 (GlcA)1 (Xyl)1 (Ser)1. UDP-D-glucuronate + G00156 <=> UDP + G00157 (R05928, EC 2.4.1.135). Catalysed by galactosylgalactosylxylosylprotein 3-beta-glucuronosyltransferase 3: CpipJ_CPIJ004318.

Glycosaminoglycan biosynthesis, chondroitin sulfate backbone (module M00058, complete in this genome)
(1) (Gal)2 (GlcA)1 (Xyl)1 (Ser)1 => (Gal)2 (GalNAc)1 (GlcA)1 (Xyl)1 (Ser)1. UDP-N-acetyl-D-galactosamine + G00157 <=> UDP + G00158 (R05929, EC 2.4.1.174). Catalysed by chondroitin sulfate N-acetylgalactosaminyltransferase 1/2: CpipJ_CPIJ019283.
(2) (Gal)2 (GalNAc)1 (GlcA)1 (Xyl)1 (Ser)1 => (Gal)2 (GalNAc)1 (GlcA)2 (Xyl)1 (Ser)1. UDP-D-glucuronate + G00158 <=> UDP + G00159 (R05931, EC 2.4.1.226). Catalysed by chondroitin polymerizing factor: CpipJ_CPIJ018456; chondroitin sulfate synthase: CpipJ_CPIJ015759.
(3) (Gal)2 (GalNAc)1 (GlcA)2 (Xyl)1 (Ser)1 => (Gal)2 (GalNAc)2 (GlcA)2 (Xyl)1 (Ser)1. UDP-N-acetyl-D-galactosamine + G00159 <=> UDP + G00160 (R05932, EC 2.4.1.175). Catalysed by chondroitin polymerizing factor: CpipJ_CPIJ018456; chondroitin sulfate synthase: CpipJ_CPIJ015759.

Other genes on the map
* CpipJ_CPIJ002167: chondroitin 4-sulfotransferase [K01017; EC 2.8.2.5]
* CpipJ_CPIJ004782: chondroitin 4-sulfotransferase [K01017; EC 2.8.2.5]

Modules complete in this genome
* Glycosaminoglycan biosynthesis, linkage tetrasaccharide (M00057)
* Glycosaminoglycan biosynthesis, chondroitin sulfate backbone (M00058)
